Oxidative Phosphorylation in Streptomyces guanduensis CGMCC 4 2022
Subsystem of EMBL GEMs Streptomyces guanduensis CGMCC 4 2022, a genome-scale metabolic model of Streptomyces guanduensis CGMCC 4 2022. It holds 19 reactions and 30 genes.
The model file names no subsystems; reactions are grouped by the subsystem or pathway that their identifiers have in BiGG, VMH, KEGG or MetaCyc, so a group may be only a fragment of its pathway.

reaction | equation | compartment | EC | gene rule | PMID
Formate dehydrogenase (quinone-8: 2 protons) | Formate [cytosol] + 3 H+ [cytosol] + Ubiquinone-8 [cytosol] -> CO2 [cytosol] + Ubiquinol-8 [cytosol] + 2 H+ [extracellular space] | several | 1.2.2.1 | WP_093788861.1 | -
Glucose dehydrogenase (ubiquinone-8 as acceptor) (periplasm) | Ubiquinone-8 [cytosol] + D-Glucose [periplasm] + H2O [periplasm] -> Ubiquinol-8 [cytosol] + D-Gluconate [periplasm] + H+ [periplasm] | several | - | WP_093788191.1 | -
L-Lactate dehydrogenase (ubiquinone) | L-Lactate + Ubiquinone-8 -> Pyruvate + Ubiquinol-8 | cytosol | 1.1.2.3 | WP_093785773.1 and WP_093785774.1 and WP_093785775.1 | -
Pyruvate oxidase | H2O + Pyruvate + Ubiquinone-8 -> Acetate + CO2 + Ubiquinol-8 | cytosol | - | WP_093783345.1 or WP_093786399.1 | -
L-Lactate dehydrogenase (menaquinone) | L-Lactate + Menaquinone 8 -> Menaquinol 8 + Pyruvate | cytosol | 1.1.2.3 | WP_093785773.1 and WP_093785774.1 and WP_093785775.1 | -
NADH dehydrogenase (menaquinone-8 & 0 protons) | H+ + Menaquinone 8 + NADH -> Menaquinol 8 + NAD+ | cytosol | - | WP_093782254.1 | -
NADPH Quinone Reductase (Ubiquinone-8) | H+ + NADPH + Ubiquinone-8 -> NADP+ + Ubiquinol-8 | cytosol | - | WP_093783946.1 or WP_093786660.1 or WP_093787659.1 | -
NADPH Quinone Reductase (Menaquinone-8) | H+ + Menaquinone 8 + NADPH -> Menaquinol 8 + NADP+ | cytosol | - | WP_093782254.1 or WP_093783946.1 | -
NADPH Quinone Reductase (2-Demethylmenaquinone-8) | 2-Demethylmenaquinone 8 + H+ + NADPH -> 2-Demethylmenaquinol 8 + NADP+ | cytosol | - | WP_093783946.1 | -
NAD transhydrogenase | NAD+ + NADPH -> NADH + NADP+ | cytosol | 1.6.1.3 | WP_093784159.1 or (WP_093785681.1 and WP_093785682.1) | -
Nitrate reductase (Ubiquinol-8) (periplasm) | 2 H+ [cytosol] + Nitrate [cytosol] + Ubiquinol-8 [cytosol] -> H2O [cytosol] + Nitrite [cytosol] + Ubiquinone-8 [cytosol] + 2 H+ [periplasm] | several | - | - | -
Nitrite Reductase (NADH) | 5 H+ + 3 NADH + Nitrite -> 2 H2O + 3 NAD+ + Ammonium | cytosol | 1.7.1.4 | WP_093785513.1 and WP_093785514.1 and WP_093786429.1 | -
QRr | H+ + NADPH + Ubiquinone -> NADP+ + Ubiquinol | cytosol | - | WP_093782830.1 | -
NAD(P) transhydrogenase | NADH [cytosol] + NADP+ [cytosol] + 2 H+ [extracellular space] -> 2 H+ [cytosol] + NAD+ [cytosol] + NADPH [cytosol] | several | 1.6.1.1 | WP_093785681.1 and WP_093785682.1 | -
NAD(P) transhydrogenase (periplasm) | NADH [cytosol] + NADP+ [cytosol] + 2 H+ [periplasm] -> 2 H+ [cytosol] + NAD+ [cytosol] + NADPH [cytosol] | several | 1.6.1.1 | WP_093785681.1 and WP_093785682.1 | -
Thioredoxin reductase (NADPH) | H+ + NADPH + Oxidized thioredoxin -> NADP+ + Reduced thioredoxin | cytosol | 1.8.1.9 | WP_093782449.1 or WP_093782724.1 or WP_093782894.1 or WP_093785745.1 or WP_093786828.1 | -
Trithionate Reductase | Ubiquinol-8 [cytosol] + Trithionate [extracellular space] -> 4 H+ [cytosol] + Ubiquinone-8 [cytosol] + Sulfite [extracellular space] + Thiosulfate [extracellular space] | several | - | - | -
CYO1a | 2 H+ [cytosol] + 2 Ferricytochrome c [cytosol] + Ubiquinol [cytosol] -> 2 H+ [extracellular space] + 2 Ferrocytochrome c C42H53FeN8O6S2 [cytosol] + Ubiquinone [cytosol] | several | - | WP_093784509.1 and WP_093784510.1 and WP_093784511.1 | -
CYO1b | 0.5 O2 + 2 Ferrocytochrome c C42H53FeN8O6S2 -> H2O + 2 Ferricytochrome c | cytosol | - | WP_093784504.1 and WP_093784508.1 and WP_093784787.1 and WP_093784806.1 | -

Genes: WP_093784509.1, WP_093784510.1, WP_093784511.1, WP_093784504.1, WP_093784508.1, WP_093784787.1, WP_093784806.1, WP_093788861.1, WP_093788191.1, WP_093785773.1, WP_093785774.1, WP_093785775.1, WP_093782254.1, WP_093783946.1, WP_093786660.1, WP_093787659.1, WP_093784159.1, WP_093785681.1, WP_093785682.1, WP_093785513.1, WP_093785514.1, WP_093786429.1, WP_093783345.1, WP_093786399.1, WP_093782830.1, WP_093782449.1, WP_093782724.1, WP_093782894.1, WP_093785745.1, WP_093786828.1